Organism: Spongiactinospora rosea. Proteins placed by automatic annotation (unreviewed entries).

Sub-pathway: carbamoyl phosphate from L-arginine
Step 1 of 2: arginine deiminase (EC 3.5.3.6). Genes: arcA (DP939_10860, A0A366M4C6)
  L-arginine + H2O = L-citrulline + NH4(+) [RHEA:19597]

Pathway: L-arginine degradation via ADI pathway (amino-acid degradation) in Spongiactinospora rosea.
